KDO(2)-lipid A biosynthesis in Ketogulonicigenium robustum

Class: Glycolipid biosynthesis. Proteins placed by automatic annotation (unreviewed entries).

Other members. Genes: acpP (BVG79_00908, A0A1W6NYT6)
